A KEGG organism pathway
Organism: Desulfofundulus kuznetsovii (Prokaryotes > Bacteria > Clostridia > Desulfofundulus)
Derived from the reference map by orthology, which does not show that the pathway is active here.

[Reactions]
* 2-Hydroxy-2,4-pentadienoate => 4-Hydroxy-2-oxopentanoate. 2-Hydroxy-2,4-pentadienoate + H2O <=> 4-Hydroxy-2-oxopentanoate (R02601, EC 4.2.1.80). Catalysed by 2-keto-4-pentenoate hydratase: Desku_0615.
* 4-Hydroxy-2-oxopentanoate => Pyruvate + Acetaldehyde. Acetaldehyde + Pyruvate <=> 4-Hydroxy-2-oxopentanoate (R00750, EC 4.1.3.39). Catalysed by 4-hydroxy 2-oxovalerate aldolase: Desku_0617.
* Acetaldehyde <=> Acetyl-CoA. Acetaldehyde + CoA + NAD+ <=> Acetyl-CoA + NADH + H+ (R00228, EC 1.2.1.10). Catalysed by acetaldehyde dehydrogenase: Desku_0616.
* 2-Hydroxy-5-methyl-cis,cis-muconate <=> 2-Oxo-5-methyl-cis-muconate (R05389, EC 5.3.2.6). Catalysed by 4-oxalocrotonate tautomerase: Desku_0023.

The pathway described above: Xylene degradation - Desulfofundulus kuznetsovii
KEGG pathway dku00622
Class: Metabolism > Xenobiotics biodegradation and metabolism
